Protein translocation > chloroplast > thylakoid membrane Tat translocation system > component Tha4
Acer truncatum, MapMan bin assignment (PLAZA 5.0)

Identifier: 23.1.6.2
Parent bin: Protein translocation > chloroplast > thylakoid membrane Tat translocation system

Genes assigned to this bin (1):
- Atru.chr2.818
